Ribosome 30S subunit in Halopseudomonas nanhaiensis SCS 2-3

Genome GCF_020025155.1 (Gammaproteobacteria); 21 of 21 orthologous groups present.

- RpsA, Ribosomal protein S1 (COG0539): KEM63_RS10980 (WP_093393568.1, 560 aa)
- RpsB, Ribosomal protein S2 (COG0052): KEM63_RS12910 (WP_223652262.1, 247 aa)
- RpsC, Ribosomal protein S3 (COG0092): KEM63_RS15435 (WP_223653196.1, 226 aa)
- RpsD, Ribosomal protein S4 or related protein (COG0522): KEM63_RS15345 (WP_223653169.1, 206 aa)
- RpsE, Ribosomal protein S5 (COG0098): KEM63_RS15380 (WP_093395566.1, 167 aa)
- RpsF, Ribosomal protein S6 (COG0360): KEM63_RS03980 (WP_223654908.1, 140 aa)
- RpsG, Ribosomal protein S7 (COG0049): KEM63_RS15485 (WP_093395605.1, 157 aa)
- RpsH, Ribosomal protein S8 (COG0096): KEM63_RS15395 (WP_223653183.1, 130 aa)
- RpsI, Ribosomal protein S9 (COG0103): KEM63_RS03140 (WP_223654753.1, 130 aa)
- RpsJ, Ribosomal protein S10 (COG0051): KEM63_RS15470 (WP_044501102.1, 103 aa)
- RpsK, Ribosomal protein S11 (COG0100): KEM63_RS15350 (WP_093395551.1, 129 aa)
- RpsL, Ribosomal protein S12 (COG0048): KEM63_RS15490 (WP_080048726.1, 123 aa)
- RpsM, Ribosomal protein S13 (COG0099): KEM63_RS15355 (WP_223653171.1, 118 aa)
- RpsN, Ribosomal protein S14 (COG0199): KEM63_RS15400 (WP_223653185.1, 101 aa)
- RpsO, Ribosomal protein S15P/S13E (COG0184): KEM63_RS14515 (WP_093395250.1, 89 aa)
- RpsP, Ribosomal protein S16 (COG0228): KEM63_RS13455 (WP_223652471.1, 82 aa)
- RpsQ, Ribosomal protein S17 (COG0186): KEM63_RS15420 (WP_223653192.1, 87 aa)
- RpsR, Ribosomal protein S18 (COG0238): KEM63_RS03985 (WP_093391571.1, 76 aa)
- RpsS, Ribosomal protein S19 (COG0185): KEM63_RS15445 (WP_093395591.1, 91 aa)
- RpsT, Ribosomal protein S20 (COG0268): KEM63_RS03415 (WP_223654802.1, 90 aa)
- RpsU, Ribosomal protein S21 (COG0828): KEM63_RS01875 (WP_036989131.1, 71 aa)
